Integrated stress response (ISR) signaling pathway - Phaeobacter bryozoorum
KEGG pathway pbrz04156
Organism: Phaeobacter bryozoorum (Prokaryotes > Bacteria > Alphaproteobacteria > Phaeobacter)
Projected from a reference pathway through KEGG orthologs, so not all of it need apply to this organism.
Only part of this genome's gene assignments is listed here.
Class: Cellular Processes > Cell growth and death

Genes:
- dnaK (ACEQPH_01835): molecular chaperone DnaK [K04043]
- groL (ACEQPH_06845): chaperonin GroEL [K04077; EC 5.6.1.7]
